UDP-alpha-D-xylose biosynthesis in Sphingobium wenxiniae LL03

Class: Nucleotide-sugar biosynthesis. Proteins placed by automatic annotation (unreviewed entries).

Other members. Genes: L485_11590 (T0HP31)
